L-methionine biosynthesis via salvage pathway in Rothia koreensis

Class: Amino-acid biosynthesis. Proteins placed by automatic annotation (unreviewed entries).

Other members. Genes: mtnN (GMA10_07470, A0A7K1LIL8)
